# Neuroactive ligand signaling - Solanum pennellii
KEGG pathway spen04082
Organism: Solanum pennellii (Eukaryotes > Plants > Eudicots > Nightshade family)
Genes are placed on KEGG's reference pathway by orthology. The organism may not use every step.
Class: Environmental Information Processing > Signaling molecules and interaction

Interactions and regulation (reference wiring, genes placed by orthology)
  Key: -> activation, -| inhibition, => induced expression, =| repressed expression, --- binding, -+- dissociation, ..> indirect effect, -/- lost interaction, ... state change.
  4-Aminobutanoate is linked to 107003201 [SLC32A] group (107003201 [SLC32A], 107012942 [SLC32A], 107013033 [SLC32A], 107013898 [SLC32A], 107015000 [SLC32A], 107020249 [SLC32A], 107031868 [SLC32A], 114077525 [SLC32A]) (relation type not given)
  Glycine is linked to 107003201 [SLC32A] group (relation type not given)

Genes
  107006105: guanine nucleotide-binding protein subunit beta [K04536]
  107003201: amino acid transporter AVT1C [K15015]
  107012942: amino acid transporter AVT1J-like [K15015]
  107013033: amino acid transporter AVT1A [K15015]
  107013898: amino acid transporter AVT1J-like [K15015]
  107015000: amino acid transporter AVT1C-like [K15015]
  107020249: amino acid transporter AVT1I isoform X1 [K15015]
  107031868: amino acid transporter AVT1D-like [K15015]
  114077525: amino acid transporter AVT1I-like [K15015]
